Coenzyme metabolism > iron-sulfur cluster assembly machinery > mitochondrial ISC system > assembly phase > assembly factor (ISD11)
Spirodela polyrhiza, MapMan bin assignment (MapMan store resource 545)

Identifier: 7.11.2.1.4
Parent bin: Coenzyme metabolism > iron-sulfur cluster assembly machinery > mitochondrial ISC system > assembly phase

Genes assigned to this bin (1):
- spipo2g0089000
